Cell wall organisation > hemicellulose > xylan > biosynthesis > xylosyltransferase activities > xylosyltransferase (IRX14)
Elaeis guineensis, MapMan bin assignment (PLAZA 5.0)

Identifier: 21.2.2.1.3.3
Parent bin: Cell wall organisation > hemicellulose > xylan > biosynthesis > xylosyltransferase activities

Genes assigned to this bin (3):
- p5.00_sc00004_p0108
- p5.00_sc00037_p0086
- p5.00_sc00109_p0001
